Pathway: Folate biosynthesis - Eremothecium gossypii
KEGG pathway ago00790
Organism: Eremothecium gossypii (Eukaryotes > Fungi > Ascomycetes > Saccharomycetes)
The steps and any description are KEGG's general ones. This genome's genes are matched to them by orthology.
Class: Metabolism > Metabolism of cofactors and vitamins

Tetrahydrofolate biosynthesis, GTP => THF (module M00126, partly present):
1. GTP => Formamidopyrimidine nucleoside triphosphate. GTP + H2O <=> Formamidopyrimidine nucleoside triphosphate (R00428, EC 3.5.4.16). Catalysed by GTP cyclohydrolase IA: AGOS_AGR335C.
2. Formamidopyrimidine nucleoside triphosphate => 2,5-Diaminopyrimidine nucleoside triphosphate. Formamidopyrimidine nucleoside triphosphate + H2O <=> 2,5-Diaminopyrimidine nucleoside triphosphate + Formate (R05046, EC 3.5.4.16). Catalysed by GTP cyclohydrolase IA: AGOS_AGR335C.
3. 2,5-Diaminopyrimidine nucleoside triphosphate <=> 2,5-Diamino-6-(5'-triphosphoryl-3',4'-trihydroxy-2'-oxopentyl)-amino-4-oxopyrimidine (R05048, EC 3.5.4.16). Catalysed by GTP cyclohydrolase IA: AGOS_AGR335C.
4. 2,5-Diamino-6-(5'-triphosphoryl-3',4'-trihydroxy-2'-oxopentyl)-amino-4-oxopyrimidine => 7,8-Dihydroneopterin 3'-triphosphate. 7,8-Dihydroneopterin 3'-triphosphate + H2O <=> 2,5-Diamino-6-(5'-triphosphoryl-3',4'-trihydroxy-2'-oxopentyl)-amino-4-oxopyrimidine (R04639, EC 3.5.4.16). Catalysed by GTP cyclohydrolase IA: AGOS_AGR335C.
5. 7,8-Dihydroneopterin 3'-triphosphate => Dihydroneopterin phosphate. Reaction R04638. No gene is listed for this step.
6. Dihydroneopterin phosphate => 7,8-Dihydroneopterin. Reaction R04621. No gene is listed for this step.
Alternative to steps 5-6: 7,8-Dihydroneopterin 3'-triphosphate => 7,8-Dihydroneopterin. 7,8-Dihydroneopterin 3'-triphosphate + 3 H2O <=> 7,8-Dihydroneopterin + 3 Orthophosphate (R04620, EC 3.1.3.1). Catalysed by alkaline phosphatase: AGOS_AGL260W.
7. 7,8-Dihydroneopterin => 6-(Hydroxymethyl)-7,8-dihydropterin. 7,8-Dihydroneopterin <=> Glycolaldehyde + 6-(Hydroxymethyl)-7,8-dihydropterin (R03504, EC 4.1.2.25). Catalysed by dihydroneopterin aldolase / 2-amino-4-hydroxy-6-hydroxymethyldihydropteridine diphosphokinase / dihydropteroate synthase: AGOS_AFR647C.
8. 6-(Hydroxymethyl)-7,8-dihydropterin => 6-Hydroxymethyl-7,8-dihydropterin diphosphate. ATP + 6-(Hydroxymethyl)-7,8-dihydropterin <=> AMP + 6-Hydroxymethyl-7,8-dihydropterin diphosphate (R03503, EC 2.7.6.3). Catalysed by dihydroneopterin aldolase / 2-amino-4-hydroxy-6-hydroxymethyldihydropteridine diphosphokinase / dihydropteroate synthase: AGOS_AFR647C.
9. From the product of step 7: 6-(Hydroxymethyl)-7,8-dihydropterin => Dihydropteroate. 6-(Hydroxymethyl)-7,8-dihydropterin + 4-Aminobenzoate <=> Dihydropteroate + H2O (R03066, EC 2.5.1.15). Catalysed by dihydroneopterin aldolase / 2-amino-4-hydroxy-6-hydroxymethyldihydropteridine diphosphokinase / dihydropteroate synthase: AGOS_AFR647C.
10. From the product of step 8: 6-Hydroxymethyl-7,8-dihydropterin diphosphate => Dihydropteroate. 6-Hydroxymethyl-7,8-dihydropterin diphosphate + 4-Aminobenzoate <=> Diphosphate + Dihydropteroate (R03067, EC 2.5.1.15). Catalysed by dihydroneopterin aldolase / 2-amino-4-hydroxy-6-hydroxymethyldihydropteridine diphosphokinase / dihydropteroate synthase: AGOS_AFR647C.
11. Dihydropteroate => Dihydrofolate. ATP + Dihydropteroate + L-Glutamate <=> ADP + Orthophosphate + Dihydrofolate (R02237, EC 6.3.2.12, 6.3.2.17). Catalysed by folylpolyglutamate synthase: AGOS_ACR134W; dihydrofolate synthase: AGOS_AEL310C.
12. Dihydrofolate <=> Tetrahydrofolate. Tetrahydrofolate + NAD+ <=> Dihydrofolate + NADH + H+ (R00936, EC 1.5.1.3). Catalysed by dihydrofolate reductase: AGOS_ACR124W. Alternatively: Tetrahydrofolate + NADP+ <=> Dihydrofolate + NADPH + H+ (R00939, EC 1.5.1.3). Catalysed by dihydrofolate reductase: AGOS_ACR124W.

Further reactions:
GTP => 2,5-Diamino-6-(5-phospho-D-ribosylamino)pyrimidin-4(3H)-one. GTP + 4 H2O <=> Formate + 2,5-Diamino-6-(5-phospho-D-ribosylamino)pyrimidin-4(3H)-one + 2 Orthophosphate (R00425, EC 3.5.4.25). Catalysed by GTP cyclohydrolase II: AGOS_ADL296C.
Dihydrofolate <=> Folate. Dihydrofolate + NAD+ <=> Folate + NADH + H+ (R02235, EC 1.5.1.3). Catalysed by dihydrofolate reductase: AGOS_ACR124W.
Folate => Tetrahydrofolate. Tetrahydrofolate + 2 NAD+ <=> Folate + 2 NADH + 2 H+ (R00937, EC 1.5.1.3). Catalysed by dihydrofolate reductase: AGOS_ACR124W.
Tetrahydrofolate <=> THF-L-glutamate. ATP + Tetrahydrofolate + L-Glutamate <=> ADP + Orthophosphate + THF-L-glutamate (R00942, EC 6.3.2.17). Catalysed by folylpolyglutamate synthase: AGOS_ACR134W.
Folate => Tetrahydrofolate. Tetrahydrofolate + 2 NADP+ <=> Folate + 2 NADPH + 2 H+ (R00940, EC 1.5.1.3). Catalysed by dihydrofolate reductase: AGOS_ACR124W.
Dihydrofolate <=> Folate. Dihydrofolate + NADP+ <=> Folate + NADPH + H+ (R02236, EC 1.5.1.3). Catalysed by dihydrofolate reductase: AGOS_ACR124W.
4a-Hydroxytetrahydrobiopterin => Dihydrobiopterin. 4a-Hydroxytetrahydrobiopterin <=> Dihydrobiopterin + H2O (R04734, EC 4.2.1.96). Catalysed by 4a-hydroxytetrahydrobiopterin dehydratase: AGOS_ABR046C.
7,8-Dihydrobiopterin => Tetrahydrobiopterin. Tetrahydrobiopterin + NADP+ <=> 7,8-Dihydrobiopterin + NADPH + H+ (R11765, EC 1.5.1.3). Catalysed by dihydrofolate reductase: AGOS_ACR124W.
Chorismate => 4-Amino-4-deoxychorismate. Chorismate + L-Glutamine <=> 4-Amino-4-deoxychorismate + L-Glutamate (R01716, EC 2.6.1.85). Catalysed by para-aminobenzoate synthetase: AGOS_AER267W.
4-Amino-4-deoxychorismate => 4-Aminobenzoate. 4-Amino-4-deoxychorismate <=> 4-Aminobenzoate + Pyruvate (R05553, EC 4.1.3.38). Catalysed by 4-amino-4-deoxychorismate lyase: AGOS_AGR330W.
THF-polyglutamate <=> THF-polyglutamate. ATP + THF-polyglutamate(n) + L-Glutamate <=> ADP + Orthophosphate + THF-polyglutamate(n+1) (R04241, EC 6.3.2.17). Catalysed by folylpolyglutamate synthase: AGOS_ACR134W.
